# Cell wall organisation > cell wall proteins > expansin activities > beta-like-class expansin

Organism: Tarenaya hassleriana
Source: MapMan bin assignment (PLAZA 5.0)

Genes assigned to this bin (5):
THA.LOC104807927, THA.LOC104807932, THA.LOC104809533, THA.LOC104809534, THA.LOC104820141

Identifier: 21.4.2.4
Parent bin: Cell wall organisation > cell wall proteins > expansin activities
